Citric acid cycle in Vibrio splendidus
Subsystem of Vibrio_splendidus_S43_bc38_testmultiplegenomes (TheMEMOLab/SalmonMicrobialGenomeAtlas_SMGA), a genome-scale metabolic model of Vibrio splendidus. It holds 18 reactions and 20 genes.

- Citrate ⇌ cis-Aconitate + H2O in the cytosol. aconitase (half-reaction A, Citrate hydro-lyase) (EC 4.2.1.3), encoded by Vibrio_splendidus_S43_bc38__testmultiplegenomes.RAST.CDS.528.
- cis-Aconitate + H2O ⇌ Isocitrate in the cytosol. aconitase (half-reaction B, Isocitrate hydro-lyase) (EC 4.2.1.3), encoded by Vibrio_splendidus_S43_bc38__testmultiplegenomes.RAST.CDS.528.
- Isocitrate → glyoxylate + Succinate in the cytosol. Isocitrate lyase (EC 4.1.3.1), encoded by Vibrio_splendidus_S43_bc38__testmultiplegenomes.RAST.CDS.4647.
- FAD + Succinate ⇌ FADH2 + Fumarate in the cytosol. succinate dehydrogenase (EC 1.3.5.1), encoded by Vibrio_splendidus_S43_bc38__testmultiplegenomes.RAST.CDS.858 or Vibrio_splendidus_S43_bc38__testmultiplegenomes.RAST.CDS.857 or Vibrio_splendidus_S43_bc38__testmultiplegenomes.RAST.CDS.3012 or Vibrio_splendidus_S43_bc38__testmultiplegenomes.RAST.CDS.3013.
- Fumarate + Menaquinol 8 → Menaquinone 8 + Succinate in the cytosol. fumarate reductase, encoded by Vibrio_splendidus_S43_bc38__testmultiplegenomes.RAST.CDS.3012 and Vibrio_splendidus_S43_bc38__testmultiplegenomes.RAST.CDS.3013 and Vibrio_splendidus_S43_bc38__testmultiplegenomes.RAST.CDS.857 and Vibrio_splendidus_S43_bc38__testmultiplegenomes.RAST.CDS.858.
- Ubiquinone-8 + Succinate → Fumarate + Ubiquinol-8 in the cytosol. succinate dehydrogenase (irreversible), encoded by Vibrio_splendidus_S43_bc38__testmultiplegenomes.RAST.CDS.3010 or (Vibrio_splendidus_S43_bc38__testmultiplegenomes.RAST.CDS.857 and Vibrio_splendidus_S43_bc38__testmultiplegenomes.RAST.CDS.858 and Vibrio_splendidus_S43_bc38__testmultiplegenomes.RAST.CDS.3013 and Vibrio_splendidus_S43_bc38__testmultiplegenomes.RAST.CDS.3012) or Vibrio_splendidus_S43_bc38__testmultiplegenomes.RAST.CDS.860 or Vibrio_splendidus_S43_bc38__testmultiplegenomes.RAST.CDS.859 or Vibrio_splendidus_S43_bc38__testmultiplegenomes.RAST.CDS.3011.
- 2-Demethylmenaquinol 8 + Fumarate → 2-Demethylmenaquinone 8 + Succinate in the cytosol. fumarate reductase (EC 1.3.99.1), encoded by Vibrio_splendidus_S43_bc38__testmultiplegenomes.RAST.CDS.3012 and Vibrio_splendidus_S43_bc38__testmultiplegenomes.RAST.CDS.3013 and Vibrio_splendidus_S43_bc38__testmultiplegenomes.RAST.CDS.858 and Vibrio_splendidus_S43_bc38__testmultiplegenomes.RAST.CDS.857.
- ATP + CoA + Succinate ⇌ ADP + phosphate + Succinyl-CoA in the cytosol. succinyl-CoA synthetase (ADP-forming) (EC 6.2.1.5), encoded by Vibrio_splendidus_S43_bc38__testmultiplegenomes.RAST.CDS.864 and Vibrio_splendidus_S43_bc38__testmultiplegenomes.RAST.CDS.863.
- dihydrolipoamide + Succinyl-CoA → S-Succinyldihydrolipoamide + CoA in the cytosol. succinyl-CoA:enzyme N6-(dihydrolipoyl)lysine S-succinyltransferase, irreversible, encoded by Vibrio_splendidus_S43_bc38__testmultiplegenomes.RAST.CDS.862.
- 3-Carboxy-1-hydroxypropyl-ThPP + lipoamide ⇌ S-Succinyldihydrolipoamide + Thiamine diphosphate in the cytosol. 3-Carboxy-1-hydroxypropyl-ThPP:lipoamide, encoded by Vibrio_splendidus_S43_bc38__testmultiplegenomes.RAST.CDS.861.
- 2-Oxoglutarate + H+ + Thiamine diphosphate → 3-Carboxy-1-hydroxypropyl-ThPP + CO2 in the cytosol. 2-oxoglutarate dehydrogenase, encoded by Vibrio_splendidus_S43_bc38__testmultiplegenomes.RAST.CDS.861.
- Fumarate + Ubiquinol-8 → Ubiquinone-8 + Succinate in the cytosol. fumarate reductase, no gene assigned.
- Fumarate + H2O ⇌ L-malate in the cytosol. Fumarase (EC 4.2.1.2), encoded by Vibrio_splendidus_S43_bc38__testmultiplegenomes.RAST.CDS.163 or Vibrio_splendidus_S43_bc38__testmultiplegenomes.RAST.CDS.1958.
- L-malate + NAD+ ⇌ H+ + NADH + Oxaloacetate in the cytosol. Malate Dehydrogenase (EC 1.1.1.299, 1.1.1.37), encoded by Vibrio_splendidus_S43_bc38__testmultiplegenomes.RAST.CDS.2893.
- Citrate + CoA + H+ ⇌ Acetyl-CoA + H2O + Oxaloacetate in the cytosol. Oxaloacetate synthase, reversible, encoded by Vibrio_splendidus_S43_bc38__testmultiplegenomes.RAST.CDS.856.
- ATP + Oxaloacetate → ADP + CO2 + Phosphoenolpyruvate in the cytosol. phosphoenolpyruvate carboxykinase (EC 4.1.1.49), encoded by Vibrio_splendidus_S43_bc38__testmultiplegenomes.RAST.CDS.3144.
- L-malate + NAD+ → CO2 + NADH + Pyruvate in the cytosol. malic enzyme (NAD) (EC 1.1.1.38, 1.1.1.39), encoded by Vibrio_splendidus_S43_bc38__testmultiplegenomes.RAST.CDS.1284.
- FADH2 + Ubiquinone-8 ⇌ FAD + Ubiquinol-8 in the cytosol. succinate dehyrdogenase, encoded by Vibrio_splendidus_S43_bc38__testmultiplegenomes.RAST.CDS.857 or Vibrio_splendidus_S43_bc38__testmultiplegenomes.RAST.CDS.858.